Pathway: Efferocytosis - Anastrepha ludens (Mexican fruit fly)
KEGG pathway alud04148
Organism: Anastrepha ludens (Mexican fruit fly) (Eukaryotes > Animals > Insects > Diptera)
The steps and any description are KEGG's general ones. This genome's genes are matched to them by orthology.
Class: Cellular Processes > Transport and catabolism

[Interactions and regulation (reference wiring, genes placed by orthology)]
  128860761 [ANO4] changes state to Phosphatidylserine.
  128857802 [XKR4_6_7] changes state to Phosphatidylserine.
  ATP8A/128858222 [ATP11] binds CDC50.
  ATP8A/128858222 [ATP11] changes state to Phosphatidylserine.
  128866557 [CALR] binds LRP1.
  LRP1 binds ced-6.
  ced-6 activates Mtl group (Mtl, Rac1, Rac2, RhoL).
  drpr binds ced-6.
  hop phosphorylates rl.
  Dsor1 phosphorylates rl.
  rl indirectly induces expression of SERCA.
  Crk activates mbc by binding.
  mbc activates Mtl group.
  Ced-12 binds mbc.
  Rab5 binds Vps8 group (Vps8, Vps11, Vps16A, dor, car).
  Mkp3 inhibits rl.
  NAD+ activates Sirt1.
  Sirt1 activates exd.
  Vps11 group (Vps11, Vps16A, dor, car, Vps39, lt) binds Rab7.
  p38b/128855174 [P38] phosphorylates MAPk-Ak2.

[Genes]
  128854981: caspase-3-like [K04397; EC 3.4.22.60]
  128854982: caspase-3-like [K04397; EC 3.4.22.60]
  Drice (128855979): caspase [K04397; EC 3.4.22.60]
  Sk1 (128856994): sphingosine kinase 1 [K04718; EC 2.7.1.91]
  Sk2 (128860459): sphingosine kinase 1 [K04718; EC 2.7.1.91]
  iPLA2-VIA (128862151): 85/88 kDa calcium-independent phospholipase A2 isoform X1 [K16343; EC 3.1.1.4]
  Tace (128855755): ADAM 17-like protease isoform X1 [K06059; EC 3.4.24.86]
  128854922: uncharacterized protein LOC128854922 isoform X1 [K06704; EC 3.4.24.81]
  kuz (128864712): uncharacterized protein LOC128864712 [K06704; EC 3.4.24.81]
  tgo (128871722): aryl hydrocarbon receptor nuclear translocator homolog [K09097]
  hop (128856921): tyrosine-protein kinase hopscotch [K04447; EC 2.7.10.2]
  rl (128864464): mitogen-activated protein kinase ERK-A [K04371; EC 2.7.11.24]
  Dsor1 (128858336): dual specificity mitogen-activated protein kinase kinase dSOR1 isoform X1 [K04368; EC 2.7.12.2]
  CrebB (128857305): cyclic AMP response element-binding protein B isoform X1 [K05870]
  SERCA (128865739): calcium-transporting ATPase sarcoplasmic/endoplasmic reticulum type isoform X1 [K05853; EC 7.2.2.10]
  128855174: mitogen-activated protein kinase p38a [K04441; EC 2.7.11.24]
  p38b (128862965): mitogen-activated protein kinase p38b [K04441; EC 2.7.11.24]
  MAPk-Ak2 (128857789): MAP kinase-activated protein kinase 2 isoform X1 [K04443; EC 2.7.11.1]
  Mkp3 (128861040): dual specificity protein phosphatase Mpk3 [K04459; EC 3.1.3.16, 3.1.3.48]
  128860761: anoctamin-5 [K19499]
  128857802: XK-related protein 4 isoform X1 [K26811]
  ATP8A (128866493): probable phospholipid-transporting ATPase IA isoform X1 [K14802; EC 7.6.2.1]
  128858222: phospholipid-transporting ATPase IF isoform X1 [K26934; EC 7.6.2.1]
  CDC50 (128858159): cell cycle control protein 50A [K26935]
  Fak (128865789): focal adhesion kinase 1 isoform X1 [K05725; EC 2.7.10.2]
  Crk (128869257): adapter molecule Crk isoform X1 [K04438]
  Ced-12 (128865164): engulfment and cell motility protein 1 [K12366]
  mbc (128855944): dedicator of cytokinesis protein 1 [K13708]
  Mtl (128854781): ras-related C3 botulinum toxin substrate 1 [K04392]
  Rac1 (128859557): ras-related protein Rac1 [K04392]
  Rac2 (128861535): ras-related protein Rac1 [K04392]
  RhoL (128871658): ras-like GTP-binding protein RhoL [K04392]
  128866557: calreticulin [K08057]
  LRP1 (128867291): prolow-density lipoprotein receptor-related protein 1 [K04550]
  drpr (128861515): protein draper isoform X1 [K24068]
  ced-6 (128868541): PTB domain-containing adapter protein ced-6 [K23285]
  Rab5 (128863024): ras-related protein Rab-5B [K07888]
  Vps8 (128859663): vacuolar protein sorting-associated protein 8 homolog [K20178]
  Vps11 (128863776): vacuolar protein sorting-associated protein 11 homolog [K20179]
  Vps16A (128854743): vacuolar protein sorting-associated protein 16 homolog [K20180]
  dor (128858113): vacuolar protein sorting-associated protein 18 homolog [K20181]
  car (128856531): vacuolar protein sorting-associated protein 33A [K20182]
  Rab14 (128865015): ras-related protein Rab-14 [K07881]
  Vps39 (128862988): vam6/Vps39-like protein isoform X1 [K20183]
  lt (128865110): vacuolar protein sorting-associated protein 41 homolog isoform X1 [K20184]
  Rab7 (128855901): ras-related protein rab7 [K07897; EC 3.6.5.2]
  arg (128859259): arginase, hepatic [K01476; EC 3.5.3.1]
  128867491: ornithine decarboxylase 1-like [K01581; EC 4.1.1.17]
  whd (128868503): carnitine O-palmitoyltransferase 1, liver isoform isoform X1 [K08765; EC 2.3.1.21]
  128856321: cytochrome b-c1 complex subunit Rieske, mitochondrial-like [K00411; EC 7.1.1.8]
  RFeSP (128862874): cytochrome b-c1 complex subunit Rieske, mitochondrial [K00411; EC 7.1.1.8]
  Sirt1 (128865109): NAD-dependent histone deacetylase sirtuin-1 [K11411; EC 2.3.1.286]
  exd (128859363): homeobox protein extradenticle [K09355]
  128863849: lipase 3-like [K01052; EC 3.1.1.13]
  128866569: lipase 3 [K01052; EC 3.1.1.13]
  128862688: phospholipase A2 group XV-like [K06129; EC 3.1.1.5]
  csw (128859056): tyrosine-protein phosphatase corkscrew isoform X1 [K07293; EC 3.1.3.48]
